7,8-dihydroneopterin triphosphate biosynthesis in Pandoraea thiooxydans

Class: Cofactor biosynthesis. Proteins placed by automatic annotation (unreviewed entries).

Sub-pathway: 7,8-dihydroneopterin triphosphate from GTP
Step 1 of 1: GTP cyclohydrolase I (EC 3.5.4.16). Genes: ABW99_00780 (A0A0G3ENV4), folE2 (ABW99_10550, A0A0G3EV38)
  GTP + H2O = 7,8-dihydroneopterin 3'-triphosphate + formate + H(+) [RHEA:17473]
